One subsystem of Path2Models BMID000000141759, a genome-scale metabolic model of Dictyostelium discoideum AX4: 2 reactions and 1 gene.
The model assigns no subsystems; reactions are grouped by the KEGG pathway of their KEGG reaction, so a group may be only a fragment of its pathway. Arrows are two-way because the pipeline did not curate directions.

1. R07771, EC 2.7.7.63
   AMP + a [lipoyl-carrier protein] N6-lipoyl-L-lysine <=> lipoyl-AMP(1-) + apoprotein  (intracellular)
   Genes: DDB_G0287107

2. ATP:lipoate adenylyltransferase, EC 2.7.7.63
   H(+) + lipoate + ATP <=> diphosphate(3-) + lipoyl-AMP(1-)  (intracellular)
   Genes: DDB_G0287107

Subsystem: Lipoic acid metabolism